Vesicle trafficking > endocytic trafficking > Retromer-mediated protein recycling > Retromer complex > component VPS35
Elaeis guineensis, MapMan bin assignment (PLAZA 5.0)

Identifier: 22.4.2.1.1
Parent bin: Vesicle trafficking > endocytic trafficking > Retromer-mediated protein recycling > Retromer complex

Genes assigned to this bin (2):
- p5.00_sc00136_p0023
- p5.00_sc00027_p0100
